A KEGG organism pathway
Organism: Brevibacterium linens BS258 (Prokaryotes > Bacteria > Actinomycetota > Brevibacterium)
Derived from the reference map by orthology, which does not show that the pathway is active here.

Reactions:
* Geranylgeranyl diphosphate => Prephytoene diphosphate. 2 Geranylgeranyl diphosphate <=> Diphosphate + Prephytoene diphosphate (R02065, EC 2.5.1.32). Catalysed by 15-cis-phytoene synthase: A2T55_14085.
* Prephytoene diphosphate => 15-cis-Phytoene. Prephytoene diphosphate <=> Diphosphate + 15-cis-Phytoene (R04218, EC 2.5.1.32). Catalysed by 15-cis-phytoene synthase: A2T55_14085.
* Prephytoene diphosphate => 15-cis-Phytoene. Prephytoene diphosphate <=> all-trans-Phytoene + Diphosphate (R07270, EC 2.5.1.32). Catalysed by 15-cis-phytoene synthase: A2T55_14085.
* gamma-Carotene => Chlorobactene. gamma-Carotene + 2 Acceptor <=> Chlorobactene + 2 Reduced acceptor (R07541, EC 1.3.99.39). Catalysed by carotenoid phi-ring synthase / carotenoid chi-ring synthase: A2T55_14075.
* beta-Carotene => beta-Isorenieratene. beta-Carotene + 2 Acceptor <=> beta-Isorenieratene + 2 Reduced acceptor (R07857, EC 1.3.99.39). Catalysed by carotenoid phi-ring synthase / carotenoid chi-ring synthase: A2T55_14075.
* beta-Isorenieratene => Isorenieratene. beta-Isorenieratene + 2 Acceptor <=> Isorenieratene + 2 Reduced acceptor (R07858, EC 1.3.99.39). Catalysed by carotenoid phi-ring synthase / carotenoid chi-ring synthase: A2T55_14075.

The pathway described above: Carotenoid biosynthesis - Brevibacterium linens BS258
KEGG pathway bly00906
Class: Metabolism > Metabolism of terpenoids and polyketides
